MapMan bin: Vesicle trafficking > post-Golgi trafficking > vesicle tethering > RAB-GTPase activities > C-class RAB GTPase
Species: Carpinus fangiana
Database: MapMan bin assignment (PLAZA 5.0)
Identifier: 22.3.4.1.3
Parent bin: Vesicle trafficking > post-Golgi trafficking > vesicle tethering > RAB-GTPase activities

Genes assigned to this bin (6):
- Cfa001782
- Cfa002902
- Cfa021477
- Cfa021478
- Cfa021479
- Cfa023060
